# Rgma
Organism: Mus musculus (translated from human by orthology)
Identifier: Q6PCX7
Protein name: Repulsive guidance molecule A

Regulation collected from pathway and interaction resources:
1. Neo1 (Neogenin) acts on Rgma [HPMR, Ramilowski2015; PMID 29259705, 15258590]
2. Binding partners, no direction known: Bmp2 [DIP, HINT, Wang; PMID 25938661]; Ppp1r16a [HPRD, SPIKE; PMID 16169070]; Sgsm2 [HPRD, SPIKE; PMID 16169070]